GDP-L-fucose biosynthesis via de novo pathway in Capsicum annuum

Class: Nucleotide-sugar biosynthesis. Proteins placed by automatic annotation (unreviewed entries).

Sub-pathway: GDP-L-fucose from GDP-alpha-D-mannose
Step 2 of 2: GDP-L-fucose synthase (EC 1.1.1.271). Genes: T459_33439 (A0A2G2XZ11)
  GDP-beta-L-fucose + NADP(+) = GDP-4-dehydro-alpha-D-rhamnose + NADPH + H(+) [RHEA:18885]
